Organism: Petunia axillaris
Source: MapMan bin assignment (PLAZA 5.0)

Genes assigned to this bin (1):
- Peaxi162Scf01167g00115

MapMan bin: Cell cycle organisation > DNA replication > preinitiation > MCM replicative DNA helicase complex > component MCM2
Identifier: 13.2.1.2.1
Parent bin: Cell cycle organisation > DNA replication > preinitiation > MCM replicative DNA helicase complex
